Cell Envelope Biosynthesis in Desulfuribacillus stibiiarsenatis MLFW 2
Subsystem of EMBL GEMs Desulfuribacillus stibiiarsenatis MLFW 2, a genome-scale metabolic model of Desulfuribacillus stibiiarsenatis MLFW 2. It holds 97 reactions and 39 genes.
The model file names no subsystems; reactions are grouped by the subsystem or pathway that their identifiers have in BiGG, VMH, KEGG or MetaCyc, so a group may be only a fragment of its pathway.

1. 3-oxoacyl-[acyl-carrier-protein] reductase (n-C4:0), EC 1.1.1.100
   Acetoacetyl-ACP + H+ + NADPH <=> (3R)-3-Hydroxyacyl-[acyl-carrier protein] + NADP+  (cytosol)
   Genes: WP_069700627.1 or WP_069701681.1 or WP_069702328.1

2. 3-hydroxyacyl-[acyl-carrier-protein] dehydratase (n-C4:0), EC 4.2.1.58
   (3R)-3-Hydroxyacyl-[acyl-carrier protein] => But-2-enoyl-[acyl-carrier protein] + H2O  (cytosol)
   Genes: WP_069702289.1

3. Enoyl-[acyl-carrier-protein] reductase (NADH) (n-C4:0), EC 2.3.1.-
   But-2-enoyl-[acyl-carrier protein] + H+ + NADH => Butyryl-ACP (n-C4:0ACP) + NAD+  (cytosol)
   Genes: WP_069701860.1

4. 3-oxoacyl-[acyl-carrier-protein] synthase (n-C6:0), EC 2.3.1.86
   Butyryl-ACP (n-C4:0ACP) + H+ + Malonyl-[acyl-carrier protein] => 3-Oxohexanoyl-[acyl-carrier protein] + Acyl carrier protein + CO2  (cytosol)
   Genes: WP_069701859.1 or WP_069701864.1

5. 3-oxoacyl-[acyl-carrier-protein] reductase (n-C6:0), EC 2.3.1.86
   3-Oxohexanoyl-[acyl-carrier protein] + H+ + NADPH <=> (R)-3-Hydroxyhexanoyl-[acyl-carrier protein] + NADP+  (cytosol)
   Genes: WP_069700627.1 or WP_069701681.1 or WP_069702328.1

6. 3-hydroxyacyl-[acyl-carrier-protein] dehydratase (n-C6:0), EC 4.2.1.59
   (R)-3-Hydroxyhexanoyl-[acyl-carrier protein] => H2O + Trans-Hex-2-enoyl-[acyl-carrier protein]  (cytosol)
   Genes: WP_069702289.1

7. Enoyl-[acyl-carrier-protein] reductase (NADH) (n-C6:0), EC 2.3.1.-
   H+ + NADH + Trans-Hex-2-enoyl-[acyl-carrier protein] => Hexanoyl-ACP (n-C6:0ACP) + NAD+  (cytosol)
   Genes: WP_069701860.1

8. 3-oxoacyl-[acyl-carrier-protein] synthase (n-C8:0), EC 2.3.1.86
   H+ + Hexanoyl-ACP (n-C6:0ACP) + Malonyl-[acyl-carrier protein] => 3-Oxooctanoyl-[acyl-carrier protein] + Acyl carrier protein + CO2  (cytosol)
   Genes: WP_069701859.1 or WP_069701864.1

9. 3-oxoacyl-[acyl-carrier-protein] reductase (n-C8:0), EC 2.3.1.86
   3-Oxooctanoyl-[acyl-carrier protein] + H+ + NADPH <=> (R)-3-Hydroxyoctanoyl-[acyl-carrier protein] + NADP+  (cytosol)
   Genes: WP_069700627.1 or WP_069701681.1 or WP_069702328.1

10. 3-hydroxyacyl-[acyl-carrier-protein] dehydratase (n-C8:0), EC 4.2.1.59
   (R)-3-Hydroxyoctanoyl-[acyl-carrier protein] => H2O + Trans-Oct-2-enoyl-[acyl-carrier protein]  (cytosol)
   Genes: WP_069702289.1

11. Enoyl-[acyl-carrier-protein] reductase (NADH) (n-C8:0), EC 2.3.1.-
   H+ + NADH + Trans-Oct-2-enoyl-[acyl-carrier protein] => NAD+ + Octanoyl-ACP (n-C8:0ACP)  (cytosol)
   Genes: WP_069701860.1

12. 3-oxoacyl-[acyl-carrier-protein] synthase (n-C10:0), EC 2.3.1.86
   H+ + Malonyl-[acyl-carrier protein] + Octanoyl-ACP (n-C8:0ACP) => 3-Oxodecanoyl-[acyl-carrier protein] + Acyl carrier protein + CO2  (cytosol)
   Genes: WP_069701859.1 or WP_069701864.1

13. 3-oxoacyl-[acyl-carrier-protein] reductase (n-C10:0), EC 2.3.1.86
   3-Oxodecanoyl-[acyl-carrier protein] + H+ + NADPH <=> (R)-3-Hydroxydecanoyl-[acyl-carrier protein] + NADP+  (cytosol)
   Genes: WP_069700627.1 or WP_069701681.1 or WP_069702328.1

14. 3-hydroxyacyl-[acyl-carrier-protein] dehydratase (n-C10:0), EC 4.2.1.59
   (R)-3-Hydroxydecanoyl-[acyl-carrier protein] => H2O + Trans-Dec-2-enoyl-[acyl-carrier protein]  (cytosol)
   Genes: WP_069702289.1

15. Enoyl-[acyl-carrier-protein] reductase (NADH) (n-C10:0), EC 2.3.1.-
   H+ + NADH + Trans-Dec-2-enoyl-[acyl-carrier protein] => Decanoyl-ACP (n-C10:0ACP) + NAD+  (cytosol)
   Genes: WP_069701860.1

16. 3-oxoacyl-[acyl-carrier-protein] synthase (n-C12:0), EC 2.3.1.86
   Decanoyl-ACP (n-C10:0ACP) + H+ + Malonyl-[acyl-carrier protein] => 3-Oxododecanoyl-[acyl-carrier protein] + Acyl carrier protein + CO2  (cytosol)
   Genes: WP_069701859.1 or WP_069701864.1

17. 3-oxoacyl-[acyl-carrier-protein] reductase (n-C12:0), EC 2.3.1.86
   3-Oxododecanoyl-[acyl-carrier protein] + H+ + NADPH <=> (R)-3-Hydroxydodecanoyl-[acyl-carrier protein] + NADP+  (cytosol)
   Genes: WP_069700627.1 or WP_069701681.1 or WP_069702328.1

18. 3-hydroxyacyl-[acyl-carrier-protein] dehydratase (n-C12:0), EC 4.2.1.59
   (R)-3-Hydroxydodecanoyl-[acyl-carrier protein] => H2O + Trans-Dodec-2-enoyl-[acyl-carrier protein]  (cytosol)
   Genes: WP_069702289.1

19. Enoyl-[acyl-carrier-protein] reductase (NADH) (n-C12:0), EC 2.3.1.-
   H+ + NADH + Trans-Dodec-2-enoyl-[acyl-carrier protein] => Dodecanoyl-ACP (n-C12:0ACP) + NAD+  (cytosol)
   Genes: WP_069701860.1

20. 3-oxoacyl-[acyl-carrier-protein] synthase (n-C14:0), EC 2.3.1.86
   Dodecanoyl-ACP (n-C12:0ACP) + H+ + Malonyl-[acyl-carrier protein] => 3-Oxotetradecanoyl-[acyl-carrier protein] + Acyl carrier protein + CO2  (cytosol)
   Genes: WP_069701859.1 or WP_069701864.1

21. 3-oxoacyl-[acyl-carrier-protein] reductase (n-C14:0), EC 2.3.1.86
   3-Oxotetradecanoyl-[acyl-carrier protein] + H+ + NADPH <=> (R)-3-Hydroxytetradecanoyl-[acyl-carrier protein] + NADP+  (cytosol)
   Genes: WP_069700627.1 or WP_069701681.1 or WP_069702328.1

22. 3-hydroxyacyl-[acyl-carrier-protein] dehydratase (n-C14:0), EC 4.2.1.59
   (R)-3-Hydroxytetradecanoyl-[acyl-carrier protein] => H2O + Trans-Tetradec-2-enoyl-[acyl-carrier protein]  (cytosol)
   Genes: WP_069702289.1

23. Enoyl-[acyl-carrier-protein] reductase (NADH) (n-C14:0), EC 2.3.1.-
   H+ + NADH + Trans-Tetradec-2-enoyl-[acyl-carrier protein] => Myristoyl-ACP (n-C14:0ACP) + NAD+  (cytosol)
   Genes: WP_069701860.1

24. 3-oxoacyl-[acyl-carrier-protein] synthase (n-C16:0), EC 2.3.1.86
   H+ + Malonyl-[acyl-carrier protein] + Myristoyl-ACP (n-C14:0ACP) => 3-Oxohexadecanoyl-[acyl-carrier protein] + Acyl carrier protein + CO2  (cytosol)
   Genes: WP_069701859.1 or WP_069701864.1

25. 3-oxoacyl-[acyl-carrier-protein] reductase (n-C16:0), EC 2.3.1.86
   3-Oxohexadecanoyl-[acyl-carrier protein] + H+ + NADPH <=> R-3-hydroxypalmitoyl-[acyl-carrier protein] + NADP+  (cytosol)
   Genes: WP_069700627.1 or WP_069701681.1 or WP_069702328.1

26. 3-hydroxyacyl-[acyl-carrier-protein] dehydratase (n-C16:0), EC 4.2.1.59
   R-3-hydroxypalmitoyl-[acyl-carrier protein] => H2O + Trans-Hexadec-2-enoyl-[acyl-carrier protein]  (cytosol)
   Genes: WP_069702289.1

27. Enoyl-[acyl-carrier-protein] reductase (NADH) (n-C16:0), EC 1.3.1.9
   H+ + NADH + Trans-Hexadec-2-enoyl-[acyl-carrier protein] => NAD+ + Palmitoyl-ACP (n-C16:0ACP)  (cytosol)
   Genes: WP_069701860.1

28. 3-oxoacyl-[acyl-carrier-protein] synthase (n-C18:0), EC 2.3.1.41
   H+ + Malonyl-[acyl-carrier protein] + Palmitoyl-ACP (n-C16:0ACP) => 3-Oxooctadecanoyl-[acyl-carrier protein] + Acyl carrier protein + CO2  (cytosol)
   Genes: WP_069701859.1 or WP_069701864.1

29. 3-oxoacyl-[acyl-carrier-protein] reductase (n-C18:0), EC 1.1.1.100
   3-Oxooctadecanoyl-[acyl-carrier protein] + H+ + NADPH <=> (R)-3-Hydroxyoctadecanoyl-[acyl-carrier protein] + NADP+  (cytosol)
   Genes: WP_069700627.1 or WP_069701681.1 or WP_069702328.1

30. 3-hydroxyacyl-[acyl-carrier-protein] dehydratase (n-C18:0), EC 4.2.1.61
   (R)-3-Hydroxyoctadecanoyl-[acyl-carrier protein] => H2O + Trans-octadec-2-enoyl-[acyl-carrier protein]  (cytosol)
   Genes: WP_069702289.1

31. Enoyl-[acyl-carrier-protein] reductase (NADH) (n-C18:0), EC 1.3.1.9
   H+ + NADH + Trans-octadec-2-enoyl-[acyl-carrier protein] => NAD+ + Octadecanoyl-ACP (n-C18:0ACP)  (cytosol)
   Genes: WP_069701860.1

32. Acyl-[acyl-carrier-protein] synthetase (n-C14:0), EC 6.2.1.20
   Acyl carrier protein + ATP + Tetradecanoate (n-C14:0) => AMP + Myristoyl-ACP (n-C14:0ACP) + Diphosphate  (cytosol)

33. Acyl-[acyl-carrier-protein] synthetase  (n-C14:1), EC 6.2.1.20
   Acyl carrier protein + ATP + Tetradecenoate (n-C14:1) => AMP + Diphosphate + Cis-tetradec-7-enoyl-[acyl-carrier protein] (n-C14:1)  (cytosol)

34. 3-oxoacyl-[acyl-carrier-protein] synthase (n-C16:1), EC 2.3.1.41
   H+ + Malonyl-[acyl-carrier protein] + Cis-tetradec-7-enoyl-[acyl-carrier protein] (n-C14:1) => 3-oxo-cis-palm-9-eoyl-[acyl-carrier protein] + Acyl carrier protein + CO2  (cytosol)
   Genes: WP_069701859.1 or WP_069701864.1

35. 3-oxoacyl-[acyl-carrier-protein] reductase (n-C16:1), EC 1.1.1.100
   3-oxo-cis-palm-9-eoyl-[acyl-carrier protein] + H+ + NADPH => (R)-3-hydroxy-cis-palm-9-eoyl-[acyl-carrier protein] + NADP+  (cytosol)
   Genes: WP_069700627.1 or WP_069701681.1 or WP_069702328.1

36. 3-hydroxyacyl-[acyl-carrier-protein] dehydratase (n-C16:1), EC 4.2.1.61
   (R)-3-hydroxy-cis-palm-9-eoyl-[acyl-carrier protein] => H2O + Trans-3-cis-9-palmitoleoyl-[acyl-carrier protein]  (cytosol)
   Genes: WP_069702289.1

37. Enoyl-[acyl-carrier-protein] reductase (NADH) (n-C16:1), EC 1.3.1.9
   H+ + NADH + Trans-3-cis-9-palmitoleoyl-[acyl-carrier protein] => Cis-hexadec-9-enoyl-[acyl-carrier protein] (n-C16:1) + NAD+  (cytosol)
   Genes: WP_069701860.1

38. 3-oxoacyl-[acyl-carrier-protein] synthase (n-C18:1), EC 2.3.1.179
   H+ + Cis-hexadec-9-enoyl-[acyl-carrier protein] (n-C16:1) + Malonyl-[acyl-carrier protein] => 3-oxo-cis-vacc-11-enoyl-[acyl-carrier protein] + Acyl carrier protein + CO2  (cytosol)
   Genes: WP_069701859.1 or WP_069701864.1

39. 3-oxoacyl-[acyl-carrier-protein] reductase (n-C18:1), EC 1.1.1.100
   3-oxo-cis-vacc-11-enoyl-[acyl-carrier protein] + H+ + NADPH => (R)-3-hydroxy-cis-vacc-11-enoyl-[acyl-carrier protein] + NADP+  (cytosol)
   Genes: WP_069700627.1 or WP_069701681.1 or WP_069702328.1

40. 3-hydroxyacyl-[acyl-carrier-protein] dehydratase (n-C18:1), EC 4.2.1.61
   (R)-3-hydroxy-cis-vacc-11-enoyl-[acyl-carrier protein] => H2O + Trans-3-cis-11-vacceoyl-[acyl-carrier protein]  (cytosol)
   Genes: WP_069702289.1

41. Enoyl-[acyl-carrier-protein] reductase (NADH) (n-C18:1), EC 1.3.1.9
   H+ + NADH + Trans-3-cis-11-vacceoyl-[acyl-carrier protein] => NAD+ + Cis-octadec-11-enoyl-[acyl-carrier protein] (n-C18:1)  (cytosol)
   Genes: WP_069701860.1

42. Acyl-[acyl-carrier-protein] synthetase  (n-C16:0), EC 6.2.1.20
   Acyl carrier protein + ATP + Hexadecanoate (n-C16:0) => AMP + Palmitoyl-ACP (n-C16:0ACP) + Diphosphate  (cytosol)

43. Acyl-[acyl-carrier-protein] synthetase  (n-C16:1)
   Acyl carrier protein + ATP + Hexadecenoate (n-C16:1) => AMP + Cis-hexadec-9-enoyl-[acyl-carrier protein] (n-C16:1) + Diphosphate  (cytosol)

44. Acyl-[acyl-carrier-protein] synthetase  (n-C18:1)
   Acyl carrier protein + ATP + Octadecenoate (n-C18:1) => AMP + Cis-octadec-11-enoyl-[acyl-carrier protein] (n-C18:1) + Diphosphate  (cytosol)

45. Acyl-[acyl-carrier-protein] synthetase  (n-C18:0), EC 6.2.1.20
   Acyl carrier protein + ATP + Octadecanoate (n-C18:0) => AMP + Octadecanoyl-ACP (n-C18:0ACP) + Diphosphate  (cytosol)

46. Acyl-[acyl-carrier-protein] synthetase  (n-C12:0), EC 6.2.1.
   Acyl carrier protein + ATP + Dodecanoate (n-C12:0) => AMP + Dodecanoyl-ACP (n-C12:0ACP) + Diphosphate  (cytosol)

47. Trans-2-decenoyl-ACP isomerase
   Trans-Dec-2-enoyl-[acyl-carrier protein] <=> Cis-dec-3-enoyl-[acyl-carrier protein] (n-C10:1)  (cytosol)

48. 3-oxoacyl-[acyl-carrier-protein] synthase (n-C12:1), EC 2.3.1.41
   Cis-dec-3-enoyl-[acyl-carrier protein] (n-C10:1) + H+ + Malonyl-[acyl-carrier protein] => 3-oxo-cis-dodec-5-enoyl-[acyl-carrier protein] + Acyl carrier protein + CO2  (cytosol)
   Genes: WP_069701859.1 or WP_069701864.1

49. 3-oxoacyl-[acyl-carrier-protein] reductase (n-C12:1), EC 1.1.1.100
   3-oxo-cis-dodec-5-enoyl-[acyl-carrier protein] + H+ + NADPH => (R)-3-hydroxy-cis-dodec-5-enoyl-[acyl-carrier protein] + NADP+  (cytosol)
   Genes: WP_069700627.1 or WP_069701681.1 or WP_069702328.1

50. 3-hydroxyacyl-[acyl-carrier-protein] dehydratase (n-C12:1), EC 4.2.1.61
   (R)-3-hydroxy-cis-dodec-5-enoyl-[acyl-carrier protein] => H2O + Trans-3-cis-5-dodecenoyl-[acyl-carrier protein]  (cytosol)
   Genes: WP_069702289.1

51. Enoyl-[acyl-carrier-protein] reductase (NADH) (n-C12:1), EC 1.3.1.9
   H+ + NADH + Trans-3-cis-5-dodecenoyl-[acyl-carrier protein] => Cis-dodec-5-enoyl-[acyl-carrier protein] (n-C12:1) + NAD+  (cytosol)
   Genes: WP_069701860.1

52. 3-oxoacyl-[acyl-carrier-protein] synthase (n-C14:1), EC 2.3.1.41
   Cis-dodec-5-enoyl-[acyl-carrier protein] (n-C12:1) + H+ + Malonyl-[acyl-carrier protein] => 3-oxo-cis-myristol-7-eoyl-[acyl-carrier protein] + Acyl carrier protein + CO2  (cytosol)
   Genes: WP_069701859.1 or WP_069701864.1

53. 3-oxoacyl-[acyl-carrier-protein] reductase (n-C14:1), EC 1.1.1.100
   3-oxo-cis-myristol-7-eoyl-[acyl-carrier protein] + H+ + NADPH => (R)-3-hydroxy-cis-myristol-7-eoyl-[acyl-carrier protein] + NADP+  (cytosol)
   Genes: WP_069700627.1 or WP_069701681.1 or WP_069702328.1

54. 3-hydroxyacyl-[acyl-carrier-protein] dehydratase (n-C14:1), EC 4.2.1.61
   (R)-3-hydroxy-cis-myristol-7-eoyl-[acyl-carrier protein] => H2O + Trans-3-cis-7-myristoleoyl-[acyl-carrier protein]  (cytosol)
   Genes: WP_069702289.1

55. Enoyl-[acyl-carrier-protein] reductase (NADH) (n-C14:1), EC 1.3.1.9
   H+ + NADH + Trans-3-cis-7-myristoleoyl-[acyl-carrier protein] => NAD+ + Cis-tetradec-7-enoyl-[acyl-carrier protein] (n-C14:1)  (cytosol)
   Genes: WP_069701860.1

56. D-alanine-D-alanine ligase (reversible), EC 6.3.2.4
   2 D-Alanine + ATP <=> ADP + D-Alanyl-D-alanine + H+ + Phosphate  (cytosol)
   Genes: WP_069702842.1

57. UDP-N-acetylmuramoyl-L-alanyl-D-glutamyl-meso-2,6-diaminopimeloyl-D-alanyl-D-alanine synthetase, EC 6.3.2.10
   D-Alanyl-D-alanine + ATP + UDP-N-acetylmuramoyl-L-alanyl-D-gamma-glutamyl-meso-2,6-diaminopimelate => ADP + H+ + Phosphate + UDP-N-acetylmuramoyl-L-alanyl-D-glutamyl-meso-2,6-diaminopimeloyl-D-alanyl-D-alanine  (cytosol)
   Genes: WP_069701117.1 or WP_069702807.1 or WP_083248324.1

58. Phospho-N-acetylmuramoyl-pentapeptide-transferase (meso-2,6-diaminopimelate), EC 2.7.8.13
   Undecaprenyl phosphate + UDP-N-acetylmuramoyl-L-alanyl-D-glutamyl-meso-2,6-diaminopimeloyl-D-alanyl-D-alanine => Undecaprenyl-diphospho-N-acetylmuramoyl-L-alanyl-D-glutamyl-meso-2,6-diaminopimeloyl-D-alanyl-D-alanine + UMP  (cytosol)
   Genes: WP_069702808.1

59. UDP-N-acetylglucosamine-N-acetylmuramyl-(pentapeptide)pyrophosphoryl-undecaprenol N-acetylglucosamine transferase, EC 2.4.1.227
   UDP-N-acetyl-D-glucosamine + Undecaprenyl-diphospho-N-acetylmuramoyl-L-alanyl-D-glutamyl-meso-2,6-diaminopimeloyl-D-alanyl-D-alanine => H+ + Undecaprenyl-diphospho-N-acetylmuramoyl-(N-acetylglucosamine)-L-ala-D-glu-meso-2,6-diaminopimeloyl-D-ala-D-ala + UDP  (cytosol)
   Genes: WP_069702811.1 or WP_069703157.1

60. Fatty-acid-CoA ligase (tetradecenoate transport via vectoral Co-A coupling)
   ATP [cytosol] + CoA [cytosol] + H+ [periplasm] + Tetradecenoate (n-C14:1) [periplasm] => AMP [cytosol] + H+ [cytosol] + Diphosphate [cytosol] + Tetradecenoyl-CoA (n-C14:1CoA) [cytosol]

61. Fatty-acid-CoA thioesterase (tetradecenoate)
   H2O + Tetradecenoyl-CoA (n-C14:1CoA) => CoA + H+ + Tetradecenoate (n-C14:1)  (cytosol)

62. Fatty-acid-CoA ligase (hexadecenoate transport via vectoral Co-A coupling)
   ATP [cytosol] + CoA [cytosol] + H+ [periplasm] + Hexadecenoate (n-C16:1) [periplasm] => AMP [cytosol] + H+ [cytosol] + Hexadecenoyl-CoA (n-C16:1CoA) [cytosol] + Diphosphate [cytosol]

63. Fatty-acid-CoA thioesterase (hexadecenoate)
   H2O + Hexadecenoyl-CoA (n-C16:1CoA) => CoA + H+ + Hexadecenoate (n-C16:1)  (cytosol)

64. Glucosamine-1-phosphate N-acetyltransferase, EC 2.3.1.157
   Acetyl-CoA + D-Glucosamine 1-phosphate => N-Acetyl-D-glucosamine 1-phosphate + CoA + H+  (cytosol)
   Genes: WP_069703321.1

65. UDP-N-acetylglucosamine diphosphorylase, EC 2.7.7.23
   N-Acetyl-D-glucosamine 1-phosphate + H+ + UTP => Diphosphate + UDP-N-acetyl-D-glucosamine  (cytosol)
   Genes: WP_069703321.1

66. UDP-N-acetylglucosamine 1-carboxyvinyltransferase, EC 2.5.1.7
   Phosphoenolpyruvate + UDP-N-acetyl-D-glucosamine => Phosphate + UDP-N-acetyl-3-O-(1-carboxyvinyl)-D-glucosamine  (cytosol)
   Genes: WP_069702246.1 or WP_069702281.1 or WP_069702812.1

67. UDP-N-acetylenolpyruvoylglucosamine reductase, EC 1.3.1.98
   H+ + NADPH + UDP-N-acetyl-3-O-(1-carboxyvinyl)-D-glucosamine => NADP+ + UDP-N-acetylmuramate  (cytosol)
   Genes: WP_083248343.1

68. UDP-N-acetylmuramoyl-L-alanine synthetase, EC 6.3.2.8
   L-Alanine + ATP + UDP-N-acetylmuramate => ADP + H+ + Phosphate + UDP-N-acetylmuramoyl-L-alanine  (cytosol)
   Genes: WP_069703489.1

69. UDP-N-acetylmuramoyl-L-alanyl-D-glutamate synthetase, EC 6.3.2.9
   ATP + D-Glutamate + UDP-N-acetylmuramoyl-L-alanine => ADP + H+ + Phosphate + UDP-N-acetylmuramoyl-L-alanyl-D-glutamate  (cytosol)
   Genes: WP_069702809.1

70. UDP-N-acetylmuramoyl-L-alanyl-D-glutamyl-meso-2,6-diaminopimelate synthetase, EC 6.3.2.13
   Meso-2,6-Diaminoheptanedioate + ATP + UDP-N-acetylmuramoyl-L-alanyl-D-glutamate => ADP + H+ + Phosphate + UDP-N-acetylmuramoyl-L-alanyl-D-gamma-glutamyl-meso-2,6-diaminopimelate  (cytosol)
   Genes: WP_069702806.1

71. Alpha-D-glucose cytidylyltransferase, EC 2.7.7.33
   CTP + D-Glucose 1-phosphate + H+ <=> Diphosphate + CDP-glucose  (cytosol)
   Genes: WP_069702365.1

72. CDP glucose 4 6 dehydratase, EC 4.2.1.45
   CDP-glucose => H2O + CDP-4-dehydro-6-deoxy-D-glucose  (cytosol)

73. CDP 4 dehydro 6 deoxyglucose reductase
   H+ + NADH + CDP-4-dehydro-6-deoxy-D-glucose => H2O + NAD+ + CDP-4-dehydro-3-6-dideoxy-D-glucose  (cytosol)

74. CDP abequose synthase
   H+ + NADH + CDP-4-dehydro-3-6-dideoxy-D-glucose => NAD+ + CDP-abequose  (cytosol)

75. Glucose-1-phosphate thymidylyltransferase, EC 2.7.7.24
   DTTP + D-Glucose 1-phosphate + H+ => DTDPglucose + Diphosphate  (cytosol)
   Genes: WP_069700614.1 or WP_069702365.1

76. DTDPglucose 4,6-dehydratase, EC 4.2.1.46
   DTDPglucose => DTDP-4-dehydro-6-deoxy-D-glucose + H2O  (cytosol)
   Genes: WP_069700610.1 or WP_069700613.1 or WP_069700633.1

77. DTDP-4-dehydrorhamnose 3,5-epimerase, EC 5.1.3.13
   DTDP-4-dehydro-6-deoxy-D-glucose => DTDP-4-dehydro-6-deoxy-L-mannose  (cytosol)

78. DTDP-4-dehydrorhamnose reductase, EC 1.1.1.133
   DTDP-4-dehydro-6-deoxy-L-mannose + H+ + NADPH => DTDP-L-rhamnose + NADP+  (cytosol)
   Genes: WP_069702312.1

79. UTP-glucose-1-phosphate uridylyltransferase (irreversible), EC 2.7.7.9
   D-Glucose 1-phosphate + H+ + UTP => Diphosphate + UDPglucose  (cytosol)
   Genes: WP_069702065.1

80. UDPglucose 6-dehydrogenase, EC 1.1.1.22
   H2O + 2 NAD+ + UDPglucose => 3 H+ + 2 NADH + UDP-D-glucuronate  (cytosol)
   Genes: WP_069701128.1 or WP_069702068.1

81. Glutamine-fructose-6-phosphate transaminase, EC 2.6.1.16
   D-Fructose 6-phosphate + L-Glutamine => D-Glucosamine 6-phosphate + L-Glutamate  (cytosol)
   Genes: WP_069702597.1

82. Phosphoglucosamine mutase, EC 5.4.2.10
   D-Glucosamine 1-phosphate <=> D-Glucosamine 6-phosphate  (cytosol)
   Genes: WP_069702594.1

83. Glutamate racemase, EC 5.1.1.3
   D-Glutamate <=> L-Glutamate  (cytosol)
   Genes: WP_069703408.1

84. Mannose-1-phosphate guanylyltransferase (GDP), EC 2.7.7.22
   GDP + H+ + D-Mannose 1-phosphate => GDP-D-mannose + Phosphate  (cytosol)

85. Murein D,D-carboxypeptidase (murein5p3p) (periplasm), EC 3.4.16.4
   H2O + Two linked disacharide pentapeptide and tripeptide murein units (uncrosslinked, middle of chain) => D-Alanine + Two linked disacharide tetrapeptide and tripeptide murein units (uncrosslinked, middle of chain)  (extracellular space)
   Genes: WP_069701784.1 or WP_083248323.1

86. Murein polymerizing transglycosylase
   2 Undecaprenyl-diphospho-N-acetylmuramoyl-(N-acetylglucosamine)-L-ala-D-glu-meso-2,6-diaminopimeloyl-D-ala-D-ala => 2 H+ + Two linked disacharide pentapeptide murein units (uncrosslinked, middle of chain) + 2 Undecaprenyl diphosphate  (extracellular space)
   Genes: WP_069703136.1

87. Murein crosslinking transpeptidase 1A:(A2pm->D-ala) (periplasm)
   Two linked disacharide pentapeptide murein units (uncrosslinked, middle of chain) => D-Alanine + Two disacharide linked murein units, pentapeptide crosslinked tetrapeptide (A2pm->D-ala) (middle of chain)  (extracellular space)
   Genes: WP_069703136.1

88. Murein D,D-carboxypeptidase (murein5px4p) (periplasm), EC 3.4.16.4
   H2O + Two disacharide linked murein units, pentapeptide crosslinked tetrapeptide (A2pm->D-ala) (middle of chain) => D-Alanine + Two disacharide linked murein units, tetrapeptide corsslinked tetrapeptide (A2pm->D-ala) (middle of chain)  (extracellular space)
   Genes: WP_069701784.1 or WP_083248323.1

89. Murein crosslinking transpeptidase 1B:(A2pm->A2pm) (periplasm)
   Two linked disacharide pentapeptide murein units (uncrosslinked, middle of chain) => D-Alanyl-D-alanine + Two disacharide linked murein units, pentapeptide corsslinked tripeptide (A2pm->A2pm) (middle of chain)  (extracellular space)
   Genes: WP_069703136.1

90. Murein D,D-carboxypeptidase (murein5p5p) (periplasm), EC 3.4.16.4
   H2O + Two linked disacharide pentapeptide murein units (uncrosslinked, middle of chain) => D-Alanine + Two linked disacharide pentapeptide and tetrapeptide murein units (uncrosslinked, middle of chain)  (extracellular space)
   Genes: WP_069701784.1 or WP_083248323.1

91. Murein D,D-carboxypeptidase (murein5p4p) (periplasm), EC 3.4.16.4
   H2O + Two linked disacharide pentapeptide and tetrapeptide murein units (uncrosslinked, middle of chain) => D-Alanine + Two linked disacharide tetrapeptide murein units (uncrosslinked, middle of chain)  (extracellular space)
   Genes: WP_069701784.1 or WP_083248323.1

92. Murein polymerizing transglycosylase 2 (three linked units)
   Two linked disacharide pentapeptide murein units (uncrosslinked, middle of chain) + Undecaprenyl-diphospho-N-acetylmuramoyl-(N-acetylglucosamine)-L-ala-D-glu-meso-2,6-diaminopimeloyl-D-ala-D-ala => H+ + Three linked disacharide pentapeptide murein units (uncrosslinked, middle of chain) + Undecaprenyl diphosphate  (extracellular space)
   Genes: WP_069703136.1

93. Murein crosslinking transpeptidase 1A:(A2pm->D-ala) (periplasm)
   Three linked disacharide pentapeptide murein units (uncrosslinked, middle of chain) => 2 D-Alanine + Three disacharide linked murein units (pentapeptide crosslinked tetrapeptide (A2pm->D-ala) tetrapeptide corsslinked tetrapeptide (A2pm->D-ala)) (middle of chain)  (extracellular space)
   Genes: WP_069703136.1

94. Murein D,D-carboxypeptidase (murein5px4px4p) (periplasm), EC 3.4.16.4
   H2O + Three disacharide linked murein units (pentapeptide crosslinked tetrapeptide (A2pm->D-ala) tetrapeptide corsslinked tetrapeptide (A2pm->D-ala)) (middle of chain) => D-Alanine + Three disacharide linked murein units (tetrapeptide crosslinked tetrapeptide (A2pm->D-ala) & tetrapeptide corsslinked tetrapeptide (A2pm->D-ala)) (middle of chain)  (extracellular space)
   Genes: WP_069701784.1 or WP_083248323.1

95. Undecaprenyl-diphosphatase (periplasm)
   H2O + Undecaprenyl diphosphate => H+ + Phosphate + Undecaprenyl phosphate  (extracellular space)
   Genes: WP_069700978.1

96. O-antigen Acetyl-Transferase
   Acetyl-CoA + Undecaprenyl diphosphate galactose-rhamnose-mannose-abequose => CoA + Undecaprenyl diphosphate galactose-rhamnose-mannose-abequose-acetyl  (cytosol)

97. Undecaprenyl-diphosphatase
   H2O + Undecaprenyl diphosphate => H+ + Phosphate + Undecaprenyl phosphate  (cytosol)
   Genes: WP_069700978.1 or WP_083248487.1

Genes: WP_069702289.1, WP_069700627.1, WP_069701681.1, WP_069702328.1, WP_069701859.1, WP_069701864.1, WP_069702842.1, WP_069701860.1, WP_069703321.1, WP_069702365.1, WP_069700614.1, WP_069702065.1, WP_069702597.1, WP_069703408.1, WP_069703136.1, WP_069701784.1, WP_083248323.1, WP_069702808.1, WP_069702594.1, WP_069702312.1, WP_069700610.1, WP_069700613.1, WP_069700633.1, WP_069702806.1, WP_069702246.1, WP_069702281.1, WP_069702812.1, WP_069702811.1, WP_069703157.1, WP_069702809.1, WP_069703489.1, WP_083248343.1, WP_069700978.1, WP_083248487.1, WP_069701128.1, WP_069702068.1, WP_069701117.1, WP_069702807.1, WP_083248324.1